Organism: Pisum sativum
Source: MapMan bin assignment (PLAZA 5.0)

Genes assigned to this bin (1):
- Psat7g228480

MapMan bin: Coenzyme metabolism > molybdenum cofactor biosynthesis > modification > molybdopterin sulfurase (ABA3)
Identifier: 7.1.4.1
Parent bin: Coenzyme metabolism > molybdenum cofactor biosynthesis > modification
